Organism: Rattus norvegicus (translated from human by orthology)

Regulation collected from pathway and interaction resources:
Irf3 activates [this gene product] [HINT, KEGG; PMID 11303025, 14668346, 19349300]
Irf7 activates [this gene product] [HINT, Wang; PMID 14668346, 19349300]
Il2 (Interleukin-2) activates [this gene product] [HPRD, Wang; PMID 3262520]
Signalling regulators without a cited paper, each activates [this gene product]: A0A0G2KAR4, A0A8I6AM21, A6HQE4, A6I2Q1, A6I3I7, Cyrib, F7FAC1, Fos, Ifnb1, Ifng, Ifnl1, Ifnl3, Il4, Jun, Lbr, Mas1, Myom2, Rela [Wang]; Nfkb1 [KEGG, Wang]
Signalling regulators without a cited paper, each inhibits [this gene product]: A0A8I6GI01, A6HL40, A6K4I9, Map2k1, Prdm1 [Wang]
Signalling regulators without a cited paper, each acts on [this gene product]: Rps6ka5, Rps6kb1 [PhosphoPoint]
Irf1 induces transcription of [this gene product] [CytReg, ExTRI, GEREDB, TFe, TRRUST, DoRothEA confidence A; PMID 10321737, 10358173, 10406469, 11473119, 12077266, 12466898, 1371248, 14581002, 15699120, 15722233, 1614874, 1712401, 17617740, 17785777, 19929594, 23542606, 23670564, 2475256, 27012395, 2911367, 7507207, 7559730, 7606736, 7687740, 7957048, 8004672, 8052267, 8062214, 8621447, 8805641, 9078371, 9315689, 9446577, 9625761, 9707562, 9786932, 9831185]
Irf3 induces transcription of [this gene product] [CytReg, ExTRI, KEGG, TRRUST, DoRothEA confidence A; PMID 10048763, 10692430, 10933732, 10938111, 11162841, 11303025, 11473119, 11846978, 11884139, 12242290, 12821121, 12829834, 15331713, 15741273, 16380379, 16641293, 17785777, 18539711, 18851954, 19193793, 19349300, 20047764, 20638368, 21795596, 22593165, 23028052, 24185615, 24278020, 24535579, 27012395, 8524823, 9446577, 9707562, 9786932, 9877175, 9891032]
Irf7 induces transcription of [this gene product] [CytReg, ExTRI, GEREDB, KEGG, NTNU.Curated, SIGNOR, TRRUST, DoRothEA confidence A; PMID 10692430, 10933732, 10938111, 11162841, 11303025, 11473119, 11884139, 12077266, 12138184, 12242290, 15265881, 15699120, 16014964, 16175599, 16251417, 16380379, 16612387, 17236232, 17702615, 17785777, 19349300, 19557165, 19798431, 21670437, 21940674, 24185615, 27012395, 9786932, 9877175]
Irf2 induces transcription of [this gene product] [CytReg, ExTRI; PMID 10321737, 10454342, 1712401, 17202361, 2475256, 7507207, 7559730, 7687740, 8004672, 8062214, 8805641, 9268360, 9625761]
Irf5 induces transcription of [this gene product] [CytReg, ExTRI, GOA, KEGG, TRRUST, DoRothEA confidence D; PMID 11303025, 12138184, 12600985, 15805103, 17301153, 18332133, 18824541, 20935208, 21133648]
A0A8I6AJP7 induces transcription of [this gene product] [CytReg, ExTRI; PMID 10590072, 17702615, 17785777, 18055870, 7678054]
Rela induces transcription of [this gene product] [ExTRI, KEGG, TRRUST, DoRothEA confidence A; PMID 15331713, 7957928, 8035474, 9446577]
Nfkb1 induces transcription of [this gene product] [ExTRI, HOCOMOCO, KEGG, TRRUST, DoRothEA confidence C; PMID 15331713, 7957928, 8035474]
F7EYG9 induces transcription of [this gene product] [ExTRI, NTNU.Curated, TRRUST, DoRothEA confidence D; PMID 15827155, 22280068]
A6HJD2 induces transcription of [this gene product] [TRRUST; PMID 17374731]
Creb1 (Cyclic AMP-responsive element-binding protein 1) induces transcription of [this gene product] [ExTRI, NTNU.Curated; PMID 16380379]
Elf4 induces transcription of [this gene product] [CytReg; PMID 24185615]
Hdac3 represses transcription of [this gene product] [TRRUST; PMID 22685561]
Mafb (Transcription factor MafB) induces transcription of [this gene product] [CytReg; PMID 20581830]
Myc (Myc proto-oncogene protein) represses transcription of [this gene product] [TRRUST, DoRothEA confidence D; PMID 16270532]
Pitx1 (Pituitary homeobox 1) inhibits (majority of sources) or activates [this gene product] [CytReg, ExTRI, TRRUST, DoRothEA confidence D; PMID 12242290]

Target: A6KRA3
Identifier: A6KRA3